# beta-Alanine metabolism - Streptomyces flavusporus
KEGG pathway sflu00410
Organism: Streptomyces flavusporus (Prokaryotes > Bacteria > Actinomycetota > Streptomyces)
Projected from a reference pathway through KEGG orthologs, so not all of it need apply to this organism.
Only part of this genome's gene assignments is listed here.
Class: Metabolism > Metabolism of other amino acids

Reactions
  Propenoyl-CoA <=> 3-Hydroxypropionyl-CoA. 3-Hydroxypropionyl-CoA <=> Propenoyl-CoA + H2O (R03045, EC 4.2.1.17). Catalysed by enoyl-CoA hydratase: ACKTSN_14825; 3-hydroxyacyl-CoA dehydrogenase / enoyl-CoA hydratase / 3-hydroxybutyryl-CoA epimerase: ACKTSN_06755.
  3-Oxopropanoate => Acetyl-CoA. 3-Oxopropanoate + CoA + NAD+ <=> Acetyl-CoA + CO2 + NADH + H+ (R00705, EC 1.2.1.18, 1.2.1.27). Catalysed by malonate-semialdehyde dehydrogenase (acetylating) / methylmalonate-semialdehyde dehydrogenase: mmsA (ACKTSN_30355).
  3-Oxopropanoate => Acetyl-CoA. 3-Oxopropanoate + CoA + NADP+ <=> Acetyl-CoA + CO2 + NADPH + H+ (R00706, EC 1.2.1.18). Catalysed by malonate-semialdehyde dehydrogenase (acetylating) / methylmalonate-semialdehyde dehydrogenase: mmsA.
  beta-Alanine <=> 3-Oxopropanoate. beta-Alanine + 2-Oxoglutarate <=> 3-Oxopropanoate + L-Glutamate (R00908, EC 2.6.1.19). Catalysed by 4-aminobutyrate aminotransferase / (S)-3-amino-2-methylpropionate transaminase / 5-aminovalerate transaminase: gabT (ACKTSN_13700).
  beta-Alanine => Pantothenate. ATP + (R)-Pantoate + beta-Alanine <=> AMP + Diphosphate + Pantothenate (R02473, EC 6.3.2.1). Catalysed by pantoate--beta-alanine ligase: panC (ACKTSN_20795).
  L-Aspartate => beta-Alanine. L-Aspartate <=> beta-Alanine + CO2 (R00489, EC 4.1.1.11). Catalysed by aspartate 1-decarboxylase: panD (ACKTSN_05300).
  5,6-Dihydrouracil <=> 3-Ureidopropionate. 5,6-Dihydrouracil + H2O <=> 3-Ureidopropionate (R02269, EC 3.5.2.2). Catalysed by dihydropyrimidinase: hydA (ACKTSN_08765).
  3-Ureidopropionate <=> beta-Alanine. 3-Ureidopropionate + H2O <=> beta-Alanine + CO2 + Ammonia (R00905, EC 3.5.1.6). Catalysed by beta-ureidopropionase / N-carbamoyl-L-amino-acid hydrolase: ACKTSN_28400.
